Proteasome - Halalkalicoccus jeotgali
KEGG pathway hje03050
Organism: Halalkalicoccus jeotgali (Prokaryotes > Archaea > Methanobacteriota > Halalkalicoccus)
Genes are placed on KEGG's reference pathway by orthology. The organism may not use every step.
Class: Genetic Information Processing > Folding, sorting and degradation

The proteasome is a protein-destroying apparatus involved in many essential cellular functions, such as regulation of cell cycle, cell differentiation, signal transduction pathways, antigen processing for appropriate immune responses, stress signaling, inflammatory responses, and apoptosis. It is capable of degrading a variety of cellular proteins in a rapid and timely fashion and most substrate proteins are modified by ubiquitin before their degradation by the proteasome. The proteasome is a large protein complex consisting of a proteolytic core called the 20S particle and ancillary factors that regulate its activity in various ways. The most common form is the 26S proteasome containing one 20S core particle and two 19S regulatory particles that enable the proteasome to degrade ubiquitinated proteins by an ATP-dependent mechanism. Another form is the immunoproteasome containing two 11S regulatory particles, PA28 alpha and PA28 beta, which are induced by interferon gamma under the conditions of intensified immune response. Other regulatory particles include PA28 gamma and PA200. Although PA28 gamma also belongs to a family of activators of the 20S proteasome, it is localized within the nucleus and forms a homoheptamer. PA28 gamma has been implicated in the regulation of cell cycle progression and apoptosis. PA200 has been identified as a large nuclear protein that stimulates proteasomal hydrolysis of peptides.

Genes:
  HacjB3_04560: proteasome-activating nucleotidase [K03420]
  HacjB3_12200: proteasome-activating nucleotidase [K03420]
  HacjB3_09345: proteasome subunit alpha [K03432; EC 3.4.25.1]
  HacjB3_11835: proteasome beta subunit [K03433; EC 3.4.25.1]
  HacjB3_15195: 20S proteasome A and B subunits [K03433; EC 3.4.25.1]
